(R)-pantothenate biosynthesis in Leadbetterella byssophila DSM 17132

Class: Cofactor biosynthesis. Proteins placed by automatic annotation (unreviewed entries).

Sub-pathway: (R)-pantoate from 3-methyl-2-oxobutanoate
Step 1 of 2: 3-methyl-2-oxobutanoate hydroxymethyltransferase (EC 2.1.2.11). Genes: panB (Lbys_2985, E4RTA9)
  (6R)-5,10-methylene-5,6,7,8-tetrahydrofolate + 3-methyl-2-oxobutanoate + H2O = 2-dehydropantoate + (6S)-5,6,7,8-tetrahydrofolate [RHEA:11824]

Sub-pathway: beta-alanine from L-aspartate
Step 1 of 1: aspartate 1-decarboxylase (EC 4.1.1.11). Genes: panD (Lbys_1175, E4RTN8)
  L-aspartate + H(+) = beta-alanine + CO2 [RHEA:19497]

Sub-pathway: (R)-pantothenate from (R)-pantoate and beta-alanine
Step 1 of 1: pantoate--beta-alanine ligase (AMP-forming) (EC 6.3.2.1). Genes: panC (Lbys_3190, E4RVU1)
  (R)-pantoate + beta-alanine + ATP = (R)-pantothenate + AMP + diphosphate + H(+) [RHEA:10912]
